Organism: Triticum turgidum
Source: MapMan bin assignment (PLAZA 5.0)

Genes assigned to this bin (4):
TRITD2Av1G006960 TRITD2Bv1G008830 TRITD4Av1G068790 TRITD4Bv1G107250

MapMan bin: Coenzyme metabolism > iron-sulfur cluster assembly machinery > mitochondrial ISC system > export machinery > transport protein (ATM)
Identifier: 7.11.2.3.1
Parent bin: Coenzyme metabolism > iron-sulfur cluster assembly machinery > mitochondrial ISC system > export machinery
